Organism: Paenibacillus baekrokdamisoli. Proteins placed by automatic annotation (unreviewed entries).

Sub-pathway: NH(3) and pyruvate from L-alanine
Step 1 of 1: alanine dehydrogenase (EC 1.4.1.1). Genes: ald_1 (Back11_24110, A0A3G9IRN7), Back11_27230 (A0A3G9JBV9), ald_2 (Back11_36340, A0A3G9JH06)
  L-alanine + NAD(+) + H2O = pyruvate + NH4(+) + NADH + H(+) [RHEA:18405]

Pathway: L-alanine degradation via dehydrogenase pathway (amino-acid degradation) in Paenibacillus baekrokdamisoli.
